A KEGG organism pathway
Organism: Lytechinus pictus (painted urchin) (Eukaryotes > Animals > other Deuterostomes > Echinoderms)
Projected from a reference pathway through KEGG orthologs, so not all of it need apply to this organism.

Interactions and regulation (reference wiring, genes placed by orthology):
  129281895 [PTEN]/129282008 [PTEN] inhibits Phosphatidylinositol-3,4,5-trisphosphate by dephosphorylation.
  Phosphatidylinositol-3,4,5-trisphosphate activates 129268967 [PDPK1]/129269623 [PDPK1].
  129268967 [PDPK1]/129269623 [PDPK1] activates 129264960 [AKT] by phosphorylation.
  129264960 [AKT] inhibits the complex of 129268960 [TSC2] + 129277790 [TSC1] by phosphorylation.
  The complex of 129268960 [TSC2] + 129277790 [TSC1] inhibits 129255803 [RHEB].
  129255803 [RHEB] activates the complex of 129269165 [RAPTOR] + 129280772 [DEPTOR] + 129276760 [MTOR] + 129269465 [MLST8]/129270477 [MLST8].
  The complex of 129269165 [RAPTOR] + 129280772 [DEPTOR] + 129276760 [MTOR] + 129269465 [MLST8]/129270477 [MLST8] activates 129257997 [IGBP1] and 129283018 [RPS6KB].
  The complex of 129269165 [RAPTOR] + 129280772 [DEPTOR] + 129276760 [MTOR] + 129269465 [MLST8]/129270477 [MLST8] inhibits 129282878 [ULK2] and 129268560 [ATG13]/129268664 [ATG13] by phosphorylation.
  129283018 [RPS6KB] indirectly inhibits 129259707 [IRS1].
  129259707 [IRS1] activates 129275899 [PIK3CA_B_D]/129276385 [PIK3CA_B_D]/129270766 [PIK3R1_2_3].
  129275899 [PIK3CA_B_D]/129276385 [PIK3CA_B_D]/129270766 [PIK3R1_2_3] activates Phosphatidylinositol-3,4,5-trisphosphate by phosphorylation.
  129257997 [IGBP1] activates 129281950 [PPP2C]/129281972 [PPP2C].
  129281950 [PPP2C]/129281972 [PPP2C] inhibits 129282878 [ULK2] by dephosphorylation.
  129282878 [ULK2] activates 129265198 [ATG2], 129280431 [RB1CC1], 129268560 [ATG13]/129268664 [ATG13], 129258606 [BECN] and 129268298 [AMBRA1]/129268303 [AMBRA1] by phosphorylation.
  129282878 [ULK2] activates 129265596 [ATG14L].
  129282878 [ULK2] binds 129262855 [ATG101]/129263702 [ATG101].
  129268560 [ATG13]/129268664 [ATG13] activates 129275067 [ATG9], 129265596 [ATG14L] and 129254938 [VMP1].
  129268560 [ATG13]/129268664 [ATG13] binds 129280431 [RB1CC1] and 129262855 [ATG101]/129263702 [ATG101].
  129280431 [RB1CC1] activates 129279378 [ATG16L1].
  129254938 [VMP1] activates 129258606 [BECN].
  129258606 [BECN] activates 129273365 [NRBF2] and 129262225 [PIK3C3].
  129273365 [NRBF2] activates 129262225 [PIK3C3].
  129262225 [PIK3C3] activates 1-Phosphatidyl-D-myo-inositol by phosphorylation.
  129265596 [ATG14L] activates 129273365 [NRBF2].
  129265596 [ATG14L] binds 129258606 [BECN].
  129265198 [ATG2] binds 129268950 [WIPI1_2] group (129268950 [WIPI1_2], 129269850 [WDR45], 129270716 [WDR45], 129270717 [WDR45]).
  129268950 [WIPI1_2] group activates 129279378 [ATG16L1].
  129268298 [AMBRA1]/129268303 [AMBRA1] activates 129258606 [BECN] by phosphorylation.
  129268298 [AMBRA1]/129268303 [AMBRA1] activates 129267741 [TRAF6]/129270342 [TRAF6].
  129267741 [TRAF6]/129270342 [TRAF6] activates 129282878 [ULK2] by ubiquitination.
  129263518 [KRAS] group (129263518 [KRAS], 129275106 [MRAS], 129282468 [RRAS2], 129282737 [RRAS2]) indirectly activates 129268967 [PDPK1]/129269623 [PDPK1].
  129261697 [MAP2K2] activates 129255010 [ERK] by phosphorylation.
  129255010 [ERK] activates the complex of 129268960 [TSC2] + 129277790 [TSC1] by phosphorylation.
  129280772 [DEPTOR] inhibits 129276760 [MTOR].
  129270706 [C9ORF72] activates 129257443 [RAB8A]/129258959 [RAB39B].
  129257443 [RAB8A]/129258959 [RAB39B] binds GDP.
  129257443 [RAB8A]/129258959 [RAB39B] binds GTP.
  129257443 [RAB8A]/129258959 [RAB39B] activates 129262009 [SQSTM1]/129262015 [SQSTM1].
  129264822 [RAB1A] activates 129270706 [C9ORF72].
  129270706 [C9ORF72] binds 129282878 [ULK2], 129268560 [ATG13]/129268664 [ATG13] and 129280431 [RB1CC1].
  129256969 [PRKCD] activates 129281988 [JNK].
  129272549 [BNIP3] inhibits 129255803 [RHEB].
  The complex of 129278526 [RRAGA_B]/129278700 [RRAGA_B] + 129261599 [RRAGC_D] activates the complex of 129269165 [RAPTOR] + 129280772 [DEPTOR] + 129276760 [MTOR] + 129269465 [MLST8]/129270477 [MLST8].
  129269465 [MLST8]/129270477 [MLST8] binds 129276760 [MTOR].
  129272120 [PKA] inhibits 129271217 [PRKAA], 129282878 [ULK2], 129268560 [ATG13]/129268664 [ATG13] and 129254472 [GABARAP]/129254473 [GABARAP]/129264843 [MAP1LC] by phosphorylation.
  129271217 [PRKAA] activates the complex of 129268960 [TSC2] + 129277790 [TSC1] by phosphorylation.
  129271217 [PRKAA] inhibits 129269165 [RAPTOR] by phosphorylation.
  129269165 [RAPTOR] binds 129276760 [MTOR].
  129255730 [ITPR1] inhibits 129258606 [BECN].
  129255784 [STX17] activates 129265596 [ATG14L].
  129260817 [SUPT20H] activates 129275067 [ATG9].
  129277273 [SH3GLB1]/129277758 [SH3GLB1] activates 129279532 [UVRAG] and 129275067 [ATG9].
  129279532 [UVRAG] indirectly inhibits 129265596 [ATG14L].
  129279532 [UVRAG] activates 129278826 [RUBCN] and 129258606 [BECN].
  129278826 [RUBCN] indirectly inhibits 129262225 [PIK3C3].
  129269468 [ERN1] indirectly activates 129281988 [JNK].
  129273688 [EIF2AK3] activates 129280256 [EIF2S1]/129280949 [EIF2S1] by phosphorylation.
  129264312 [EIF2AK4] activates 129280256 [EIF2S1]/129280949 [EIF2S1] by phosphorylation.
  129262115 [DAPK] activates 129258606 [BECN] by phosphorylation.
  129257282 [HMGB1]/129260736 [HMGB1] activates 129258606 [BECN].
  129275748 [PIK3R4]/129275750 [PIK3R4] activates 129262225 [PIK3C3].
  129253695 [MTMR3_4] inhibits 1-Phosphatidyl-1D-myo-inositol 3-phosphate by dephosphorylation.
  1-Phosphatidyl-1D-myo-inositol 3-phosphate activates 129268950 [WIPI1_2] group and 129264353 [ZFYVE1].
  129256982 [MTMR14] inhibits 1-Phosphatidyl-1D-myo-inositol 3-phosphate by dephosphorylation.
  129257253 [ATG7] activates 129269363 [ATG12] and 129254472 [GABARAP]/129254473 [GABARAP]/129264843 [MAP1LC].
  129269363 [ATG12] binds 129258305 [ATG5].
  129279378 [ATG16L1] binds the complex of 129258305 [ATG5] + 129269363 [ATG12].
  129261292 [RAB33B] activates 129279378 [ATG16L1].
  The complex of 129269363 [ATG12] + 129258305 [ATG5] + 129279378 [ATG16L1] activates 129278808 [ATG3]/129278811 [ATG3].
  The complex of 129269363 [ATG12] + 129258305 [ATG5] + 129279378 [ATG16L1] indirectly activates 129254472 [GABARAP]/129254473 [GABARAP]/129264843 [MAP1LC].
  129278808 [ATG3]/129278811 [ATG3] activates 129254472 [GABARAP]/129254473 [GABARAP]/129264843 [MAP1LC].
  129279327 [ATG4] activates 129254472 [GABARAP]/129254473 [GABARAP]/129264843 [MAP1LC].
  Phosphatidylethanolamine binds 129254472 [GABARAP]/129254473 [GABARAP]/129264843 [MAP1LC].
  129254472 [GABARAP]/129254473 [GABARAP]/129264843 [MAP1LC] binds 129262009 [SQSTM1] group (129262009 [SQSTM1], 129262015 [SQSTM1], 129257597 [NBR1], 129256994 [TAX1BP1], 129281548 [WDFY3], 129281979 [WDFY3]).
  129262009 [SQSTM1] group binds 129266323 [RP-L40e] group (129266323 [RP-L40e], 129266324 [RP-L40e], 129264867 [RP-S27Ae], 129262331 [UBB_C]).
  129255784 [STX17] binds 129254989 [SNAP29].
  129273339 [YKT6]/129273342 [YKT6] binds 129254989 [SNAP29].
  129254472 [GABARAP]/129254473 [GABARAP]/129264843 [MAP1LC] binds 129276665 [PLEKHM1], 129260974 [VPS11] group (129260974 [VPS11], 129255473 [VPS16], 129254666 [VPS18], 129254686 [VPS33A], 129254688 [VPS33A], 129264796 [VPS39], 129275116 [VPS41]), 129264570 [BIRC6] and 129262160 [GORASP].
  129262160 [GORASP] binds 129278676 [LAMP1_2].
  129260974 [VPS11] group binds 129256964 [RAB7A].
  129276665 [PLEKHM1] binds 129256964 [RAB7A].

Genes:
  129259707: LOW QUALITY PROTEIN: insulin receptor substrate 1-like [K16172]
  129275899: phosphatidylinositol 4,5-bisphosphate 3-kinase catalytic subunit beta isoform-like [K00922; EC 2.7.1.153]
  129276385: phosphatidylinositol 4,5-bisphosphate 3-kinase catalytic subunit alpha isoform-like [K00922; EC 2.7.1.153]
  129270766: phosphatidylinositol 3-kinase regulatory subunit alpha-like [K02649]
  129268967: 3-phosphoinositide-dependent protein kinase 1-like [K06276; EC 2.7.11.1]
  129269623: 3-phosphoinositide-dependent protein kinase 1-like [K06276; EC 2.7.11.1]
  129264960: RAC-alpha serine/threonine-protein kinase-like [K04456; EC 2.7.11.1]
  129281895: phosphatidylinositol 3,4,5-trisphosphate 3-phosphatase and dual-specificity protein phosphatase PTEN-like [K01110; EC 3.1.3.16, 3.1.3.48, 3.1.3.67]
  129282008: phosphatidylinositol 3,4,5-trisphosphate 3-phosphatase and dual-specificity protein phosphatase PTEN-like [K01110; EC 3.1.3.16, 3.1.3.48, 3.1.3.67]
  129263518: GTPase HRas-like [K07827]
  129275106: ras-related protein M-Ras-like [K07831]
  129282468: ras-related protein R-Ras2-like [K07830]
  129282737: ras-related protein R-Ras2-like [K07830]
  129261697: dual specificity mitogen-activated protein kinase kinase 1-like [K04369; EC 2.7.12.2]
  129255010: mitogen-activated protein kinase 3-like [K04371; EC 2.7.11.24]
  129268960: tuberin-like isoform X1 [K07207]
  129277790: hamartin-like [K07206]
  129272549: BCL2/adenovirus E1B 19 kDa protein-interacting protein 3-like [K15464]
  129255803: GTP-binding protein Rheb-like [K07208]
  129269165: regulatory-associated protein of mTOR-like isoform X1 [K07204]
  129280772: DEP domain-containing mTOR-interacting protein-like [K20402]
  129276760: serine/threonine-protein kinase mTOR-like [K07203; EC 2.7.11.1]
  129269465: LOW QUALITY PROTEIN: target of rapamycin complex subunit lst8-like [K08266]
  129270477: target of rapamycin complex subunit lst8-like [K08266]
  129283018: ribosomal protein S6 kinase beta-1-like [K04688; EC 2.7.11.1]
  129257997: immunoglobulin-binding protein 1-like [K17606]
  129281950: serine/threonine-protein phosphatase 2A catalytic subunit beta isoform [K04382; EC 3.1.3.16]
  129281972: LOW QUALITY PROTEIN: serine/threonine-protein phosphatase 2A catalytic subunit beta isoform-like [K04382; EC 3.1.3.16]
  129282878: serine/threonine-protein kinase unc-51-like [K08269; EC 2.7.11.1]
  129268560: autophagy-related protein 13-like [K08331]
  129268664: autophagy-related protein 13-like [K08331]
  129262855: autophagy-related protein 101-like [K19730]
  129263702: autophagy-related protein 101-like [K19730]
  129280431: RB1-inducible coiled-coil protein 1-like [K17589]
  129265198: autophagy-related protein 2 homolog B-like [K17906]
  129268950: WD repeat domain phosphoinositide-interacting protein 2-like [K17908]
  129269850: WD repeat domain phosphoinositide-interacting protein 3-like [K22991]
  129270716: WD repeat domain phosphoinositide-interacting protein 4-like isoform X1 [K22991]
  129270717: WD repeat domain phosphoinositide-interacting protein 4-like [K22991]
  129275067: autophagy-related protein 9A-like [K17907]
  129260817: transcription factor SPT20 homolog isoform X1 [K21245]
  129270706: guanine nucleotide exchange factor C9orf72-like [K23609]
  129257443: ras-related protein Rab-8A-like [K07901]
  129258959: ras-related protein Rab-39B-like [K07925]
  129262009: LOW QUALITY PROTEIN: sequestosome-1-like [K14381]
  129262015: sequestosome-1-like [K14381]
  129256699: serine/threonine-protein kinase TBK1-like [K05410; EC 2.7.11.10]
  129257906: serine/threonine-protein kinase TBK1-like [K05410; EC 2.7.11.10]
  129264822: ras-related protein ORAB-1 [K07874]
  129278526: ras-related GTP-binding protein A-like [K16185]
  129278700: ras-related GTP-binding protein A-like [K16185]
  129261599: ras-related GTP-binding protein C-like isoform X1 [K16186]
  129271217: 5'-AMP-activated protein kinase catalytic subunit alpha-2-like [K07198; EC 2.7.11.31]
  129272120: cAMP-dependent protein kinase catalytic subunit beta-like [K04345; EC 2.7.11.11]
  129256969: protein kinase C delta type-like isoform X1 [K06068; EC 2.7.11.13]
  129281988: stress-activated protein kinase JNK-like isoform X1 [K04440; EC 2.7.11.24]
  129258606: LOW QUALITY PROTEIN: beclin-1-like [K08334]
  129273365: nuclear receptor-binding factor 2-like [K21246]
  129275748: phosphoinositide 3-kinase regulatory subunit 4-like [K08333; EC 2.7.11.1]
  129275750: phosphoinositide 3-kinase regulatory subunit 4-like [K08333; EC 2.7.11.1]
  129262225: phosphatidylinositol 3-kinase catalytic subunit type 3-like [K00914; EC 2.7.1.137]
  129265596: beclin 1-associated autophagy-related key regulator-like [K17889]
  129268298: activating molecule in BECN1-regulated autophagy protein 1-like [K17985]
  129268303: activating molecule in BECN1-regulated autophagy protein 1-like [K17985]
  129267741: TNF receptor-associated factor 6-A-like [K03175; EC 2.3.2.27]
  129270342: TNF receptor-associated factor 6-like [K03175; EC 2.3.2.27]
  129254938: vacuole membrane protein 1-like [K21248]
  129255784: syntaxin-17-like [K08491]
  129279532: UV radiation resistance-associated protein-like [K21249]
  129277273: endophilin-B1-like [K11248]
  129277758: endophilin-B1-like isoform X1 [K11248]
  129278826: run domain Beclin-1-interacting and cysteine-rich domain-containing protein-like [K19330]
  129269468: serine/threonine-protein kinase/endoribonuclease IRE1-like [K08852; EC 2.7.11.1, 3.1.26.-]
  129255730: inositol 1,4,5-trisphosphate receptor-like [K04958]
  129262115: death-associated protein kinase 1-like [K08803; EC 2.7.11.1]
  129257282: high mobility group protein 1 homolog [K10802]
  129260736: high mobility group protein 1 homolog [K10802]
  129273688: eukaryotic translation initiation factor 2-alpha kinase 3-like [K08860; EC 2.7.11.1]
  129264312: eIF-2-alpha kinase GCN2-like [K16196; EC 2.7.11.1]
  129280256: eukaryotic translation initiation factor 2 subunit 1-like [K03237]
  129280949: eukaryotic translation initiation factor 2 subunit 1-like [K03237]
  129253695: myotubularin-related protein 3-like [K18082; EC 3.1.3.48, 3.1.3.64, 3.1.3.95]
  129256982: myotubularin-related protein 14-like isoform X1 [K18086; EC 3.1.3.64, 3.1.3.95]
  129264353: zinc finger FYVE domain-containing protein 1-like [K17603]
  129269363: autophagy protein 12-like [K08336]
  129258305: autophagy protein 5-like [K08339]
  129279378: autophagy-related protein 16-1-like isoform X1 [K17890]
  129257253: ubiquitin-like modifier-activating enzyme ATG7 [K08337]
  129278808: ubiquitin-like-conjugating enzyme ATG3 [K08343]
  129278811: ubiquitin-like-conjugating enzyme ATG3 [K08343]
  129261292: ras-related protein Rab-33B-like [K07920]
  129254472: gamma-aminobutyric acid receptor-associated protein-like 2 [K08341]
  129254473: gamma-aminobutyric acid receptor-associated protein-like 2 [K08341]
  129264843: microtubule-associated proteins 1A/1B light chain 3C-like [K10435]
  129279327: cysteine protease ATG4B-like isoform X1 [K08342; EC 3.4.22.-]
  129257597: next to BRCA1 gene 1 protein-like [K17987]
  129256994: tax1-binding protein 1 homolog isoform X1 [K21347]
  129281548: WD repeat and FYVE domain-containing protein 3-like [K22262]
  129281979: LOW QUALITY PROTEIN: WD repeat and FYVE domain-containing protein 3-like [K22262]
  129266323: ubiquitin [K02927]
  129266324: ubiquitin [K02927]
  129264867: ubiquitin-40S ribosomal protein S27a [K02977]
  129262331: polyubiquitin-C [K08770]
  129254989: synaptosomal-associated protein 29-like [K08509]
  129273339: synaptobrevin homolog YKT6-like [K08516]
  129273342: synaptobrevin homolog YKT6-like [K08516]
  129276665: uncharacterized protein LOC129276665 isoform X1 [K23282]
  129260974: vacuolar protein sorting-associated protein 11 homolog isoform X1 [K20179]
  129255473: vacuolar protein sorting-associated protein 16 homolog [K20180]
  129254666: vacuolar protein sorting-associated protein 18 homolog [K20181]
  129254686: vacuolar protein sorting-associated protein 33A-like [K20182]
  129254688: vacuolar protein sorting-associated protein 33A-like [K20182]
  129264796: vam6/Vps39-like protein isoform X1 [K20183]
  129275116: LOW QUALITY PROTEIN: vacuolar protein sorting-associated protein 41 homolog [K20184]
  129264570: baculoviral IAP repeat-containing protein 6-like isoform X1 [K10586; EC 2.3.2.23]
  129262160: Golgi reassembly-stacking protein 2-like [K26797]
  129256964: ras-related protein Rab-7a-like [K07897; EC 3.6.5.2]
  129278676: lysosome-associated membrane glycoprotein 1-like [K06528]
  129254770: cathepsin D-like [K01379; EC 3.4.23.5]
  129255518: procathepsin L-like [K01365; EC 3.4.22.15]
  129256996: procathepsin L-like [K01365; EC 3.4.22.15]
  129257074: procathepsin L-like [K01365; EC 3.4.22.15]
  129276332: procathepsin L-like [K01365; EC 3.4.22.15]
  129263169: cathepsin B-like [K01363; EC 3.4.22.1]

This pathway is Autophagy - animal - Lytechinus pictus (painted urchin).
KEGG pathway lpic04140
Class: Cellular Processes > Transport and catabolism

Autophagy (or macroautophagy) is a cellular catabolic pathway involving in protein degradation, organelle turnover, and non-selective breakdown of cytoplasmic components, which is evolutionarily conserved among eukaryotes and exquisitely regulated. This progress initiates with production of the autophagosome, a double-membrane intracellular structure of reticular origin that engulfs cytoplasmic contents and ultimately fuses with lysosomes for cargo degradation. Autophagy is regulated in response to extra- or intracellular stress and signals such as starvation, growth factor deprivation and ER stress. Constitutive level of autophagy plays an important role in cellular homeostasis and maintains quality control of essential cellular components.
